Pathway: Butanoate metabolism - Kosakonia radicincitans
KEGG pathway krd00650
Organism: Kosakonia radicincitans (Prokaryotes > Bacteria > Enterobacteria > Kosakonia)
Derived from the reference map by orthology, which does not show that the pathway is active here.
Class: Metabolism > Carbohydrate metabolism

## GABA (gamma-Aminobutyrate) shunt (module M00027, partly present)
1) L-Glutamate => 4-Aminobutanoate. Reaction R00261. No gene is listed for this step.
2) 4-Aminobutanoate <=> Succinate semialdehyde. 4-Aminobutanoate + 2-Oxoglutarate <=> Succinate semialdehyde + L-Glutamate (R01648, EC 2.6.1.19). Catalysed by 4-aminobutyrate aminotransferase: A3780_23220.
3) Succinate semialdehyde => Succinate. Succinate semialdehyde + NAD+ + H2O <=> Succinate + NADH + H+ (R00713, EC 1.2.1.16, 1.2.1.24). Catalysed by succinate-semialdehyde dehydrogenase / glutarate-semialdehyde dehydrogenase: A3780_02075, A3780_08950, gabD (A3780_22280); succinate-semialdehyde dehydrogenase: A3780_10565. Alternatively: Succinate semialdehyde + NADP+ + H2O <=> Succinate + NADPH + H+ (R00714, EC 1.2.1.16, 1.2.1.79). Catalysed by succinate-semialdehyde dehydrogenase / glutarate-semialdehyde dehydrogenase: A3780_02075, A3780_08950, gabD; succinate-semialdehyde dehydrogenase: A3780_10565.

## Further reactions
- Acetyl-CoA <=> Acetoacetyl-CoA. 2 Acetyl-CoA <=> CoA + Acetoacetyl-CoA (R00238, EC 2.3.1.9). Catalysed by acetyl-CoA C-acetyltransferase: A3780_19590, A3780_24490.
- (S)-3-Hydroxy-3-methylglutaryl-CoA => Acetoacetate + Acetyl-CoA. (S)-3-Hydroxy-3-methylglutaryl-CoA <=> Acetyl-CoA + Acetoacetate (R01360, EC 4.1.3.4). Catalysed by hydroxymethylglutaryl-CoA lyase: A3780_10990.
- Acetoacetyl-CoA <=> Acetoacetate. Acetoacetyl-CoA + Acetate <=> Acetoacetate + Acetyl-CoA (R01359, EC 2.8.3.8). Catalysed by acetate CoA-transferase: A3780_14355.
- Succinate <=> Fumarate. Quinone + Succinate <=> Hydroquinone + Fumarate (R02164, EC 1.3.5.1). Catalysed by succinate dehydrogenase flavoprotein subunit: sdhA (A3780_06665); succinate dehydrogenase iron-sulfur subunit: sdhB (A3780_06670); succinate dehydrogenase cytochrome b subunit: sdhC (A3780_06655); succinate dehydrogenase membrane anchor subunit: sdhD (A3780_06660); succinate dehydrogenase flavoprotein subunit: A3780_00755; succinate dehydrogenase iron-sulfur subunit: A3780_00750; succinate dehydrogenase subunit C: A3780_00745; succinate dehydrogenase subunit D: A3780_00740.
- Pyruvate => Acetyl-CoA. Acetyl-CoA + Formate <=> CoA + Pyruvate (R00212, EC 2.3.1.54). Catalysed by formate C-acetyltransferase: A3780_07760.
- Pyruvate => (S)-2-Acetolactate. (S)-2-Acetolactate + CO2 <=> 2 Pyruvate (R00226, EC 2.2.1.6). Catalysed by acetolactate synthase I/II/III large subunit: A3780_02655, A3780_20895, A3780_24555, A3780_25455; acetolactate synthase I/III small subunit: ilvH (A3780_02660), A3780_24550; acetolactate synthase II small subunit: ilvM (A3780_25460).
- (S)-2-Acetolactate => (R)-Acetoin. (S)-2-Acetolactate <=> (R)-Acetoin + CO2 (R02948, EC 4.1.1.5). Catalysed by acetolactate decarboxylase: A3780_20900.
- (R)-Acetoin <=> (R,R)-Butane-2,3-diol. (R,R)-Butane-2,3-diol + NAD+ <=> (R)-Acetoin + NADH + H+ (R02946, EC 1.1.1.4). Catalysed by meso-butanediol dehydrogenase / (S,S)-butanediol dehydrogenase / diacetyl reductase: A3780_12955, A3780_20890.
- Diacetyl => (R)-Acetoin. (R)-Acetoin + NAD+ <=> Diacetyl + NADH + H+ (R02855, EC 1.1.1.303). Catalysed by meso-butanediol dehydrogenase / (S,S)-butanediol dehydrogenase / diacetyl reductase: A3780_12955, A3780_20890.
- Diacetyl => (S)-Acetoin. Diacetyl + NADH + H+ <=> (S)-Acetoin + NAD+ (R09078, EC 1.1.1.304). Catalysed by meso-butanediol dehydrogenase / (S,S)-butanediol dehydrogenase / diacetyl reductase: A3780_12955, A3780_20890.
- (S)-Acetoin <=> (S,S)-Butane-2,3-diol. (S,S)-Butane-2,3-diol + NAD+ <=> (S)-Acetoin + NADH + H+ (R03707, EC 1.1.1.76). Catalysed by meso-butanediol dehydrogenase / (S,S)-butanediol dehydrogenase / diacetyl reductase: A3780_12955, A3780_20890.
- Pyruvate => Acetyl-CoA. 2 Reduced ferredoxin + Acetyl-CoA + CO2 + 2 H+ <=> 2 Oxidized ferredoxin + Pyruvate + CoA (R01196, EC 1.2.7.1). Catalysed by pyruvate-ferredoxin/flavodoxin oxidoreductase: A3780_10735, A3780_11995.
- Butanal => Butanoyl-CoA. Butanal + CoA + NAD+ <=> Butanoyl-CoA + NADH + H+ (R01172, EC 1.2.1.10). Catalysed by acetaldehyde dehydrogenase / alcohol dehydrogenase: A3780_12375.
- Butanoyl-CoA <=> Butanoylphosphate. Butanoyl-CoA + Orthophosphate <=> CoA + Butanoylphosphate (R01174, EC 2.3.1.19). Catalysed by phosphate butyryltransferase: A3780_24480.
- Crotonoyl-CoA => Butanoyl-CoA. Butanoyl-CoA + NAD+ <=> Crotonoyl-CoA + NADH + H+ (R01171, EC 1.3.1.44). Catalysed by enoyl-[acyl-carrier protein] reductase / trans-2-enoyl-CoA reductase (NAD+): A3780_24500.
- Butanoyl-CoA <=> Butanoic acid. Butanoyl-CoA + Acetate <=> Butanoic acid + Acetyl-CoA (R01179, EC 2.8.3.8). Catalysed by acetate CoA-transferase: A3780_14355.
- Butanoic acid <=> Butanoylphosphate. ATP + Butanoic acid <=> ADP + Butanoylphosphate (R01688, EC 2.7.2.7). Catalysed by butyrate kinase: A3780_24475.
- Crotonoyl-CoA <=> (S)-3-Hydroxybutanoyl-CoA. (S)-3-Hydroxybutanoyl-CoA <=> Crotonoyl-CoA + H2O (R03026, EC 4.2.1.17). Catalysed by 3-hydroxyacyl-CoA dehydrogenase / enoyl-CoA hydratase / 3-hydroxybutyryl-CoA epimerase: fadJ (A3780_16160); 3-hydroxyacyl-CoA dehydrogenase / enoyl-CoA hydratase / 3-hydroxybutyryl-CoA epimerase / enoyl-CoA isomerase: fadB (A3780_25810).
- (S)-3-Hydroxybutanoyl-CoA <=> Acetoacetyl-CoA. (S)-3-Hydroxybutanoyl-CoA + NAD+ <=> Acetoacetyl-CoA + NADH + H+ (R01975, EC 1.1.1.35). Catalysed by 3-hydroxyacyl-CoA dehydrogenase / enoyl-CoA hydratase / 3-hydroxybutyryl-CoA epimerase: fadJ; 3-hydroxyacyl-CoA dehydrogenase / enoyl-CoA hydratase / 3-hydroxybutyryl-CoA epimerase / enoyl-CoA isomerase: fadB.
- (S)-3-Hydroxybutanoyl-CoA <=> Acetoacetyl-CoA. (S)-3-Hydroxybutanoyl-CoA + NADP+ <=> Acetoacetyl-CoA + NADPH + H+ (R01976, EC 1.1.1.157). Catalysed by 3-hydroxybutyryl-CoA dehydrogenase: A3780_21195.
- (S)-3-Hydroxybutanoyl-CoA <=> (R)-3-Hydroxybutanoyl-CoA (R03276, EC 5.1.2.3). Catalysed by 3-hydroxyacyl-CoA dehydrogenase / enoyl-CoA hydratase / 3-hydroxybutyryl-CoA epimerase: fadJ; 3-hydroxyacyl-CoA dehydrogenase / enoyl-CoA hydratase / 3-hydroxybutyryl-CoA epimerase / enoyl-CoA isomerase: fadB.
- (R)-3-Hydroxybutanoyl-CoA <=> Acetoacetyl-CoA. (R)-3-Hydroxybutanoyl-CoA + NADP+ <=> Acetoacetyl-CoA + NADPH + H+ (R01977, EC 1.1.1.36). Catalysed by acetoacetyl-CoA reductase: A3780_24485.
- (R)-3-Hydroxybutanoyl-CoA <=> Crotonoyl-CoA. (R)-3-Hydroxybutanoyl-CoA <=> Crotonoyl-CoA + H2O (R03027, EC 4.2.1.55). Catalysed by 3-hydroxybutyryl-CoA dehydratase: A3780_24495.
- meso-2,3-Butanediol <=> (R)-Acetoin. meso-2,3-Butanediol + NAD+ <=> (R)-Acetoin + NADH + H+ (R10505, EC 1.1.1.-). Catalysed by meso-butanediol dehydrogenase / (S,S)-butanediol dehydrogenase / diacetyl reductase: A3780_12955, A3780_20890.
